One subsystem of EMBL GEMs Duganella zoogloeoides ATCC 25935, a genome-scale metabolic model of Duganella zoogloeoides ATCC 25935: 19 reactions and 26 genes.
The model file names no subsystems; reactions are grouped by the subsystem or pathway that their identifiers have in BiGG, VMH, KEGG or MetaCyc, so a group may be only a fragment of its pathway.

1. 3-deoxy-D-arabino-heptulosonate 7-phosphate synthetase, EC 2.5.1.54
   D-Erythrose 4-phosphate + H2O + Phosphoenolpyruvate -> 2-Dehydro-3-deoxy-D-arabino-heptonate 7-phosphate + Phosphate  (cytosol)
   Genes: F460_RS0125455 or aroG

2. 3-dehydroquinate synthase, EC 4.2.3.4
   2-Dehydro-3-deoxy-D-arabino-heptonate 7-phosphate -> 3-Dehydroquinate + Phosphate  (cytosol)
   Genes: aroB

3. 3-dehydroquinate dehydratase, irreversible, EC 4.2.1.10
   3-Dehydroquinate -> 3-Dehydroshikimate + H2O  (cytosol)
   Genes: aroQ or aroQ

4. Shikimate dehydrogenase, EC 1.1.1.282
   3-Dehydroshikimate + H+ + NADPH <-> NADP+ + Shikimate  (cytosol)
   Genes: aroE or F460_RS0109895

5. Shikimate kinase, EC 2.7.1.71
   ATP + Shikimate -> ADP + H+ + Shikimate 5-phosphate  (cytosol)

6. 3-phosphoshikimate 1-carboxyvinyltransferase, EC 2.5.1.19
   Phosphoenolpyruvate + Shikimate 5-phosphate <-> 5-O-(1-Carboxyvinyl)-3-phosphoshikimate + Phosphate  (cytosol)
   Genes: F460_RS0111070 or aroA

7. Chorismate synthase, EC 4.2.3.5
   5-O-(1-Carboxyvinyl)-3-phosphoshikimate -> Chorismate + Phosphate  (cytosol)
   Genes: aroC

8. Anthranilate synthase, EC 4.1.3.27
   Chorismate + L-Glutamine -> Anthranilate + L-Glutamate + H+ + Pyruvate  (cytosol)
   Genes: F460_RS0114555 or ybiB or (F460_RS0121770 and F460_RS0121775)

9. Anthranilate phosphoribosyltransferase, EC 2.4.2.18
   Anthranilate + 5-Phospho-alpha-D-ribose 1-diphosphate -> Diphosphate + N-(5-Phospho-D-ribosyl)anthranilate  (cytosol)
   Genes: trpD or ybiB

10. Phosphoribosylanthranilate isomerase (irreversible), EC 5.3.1.24
   N-(5-Phospho-D-ribosyl)anthranilate -> 1-(2-Carboxyphenylamino)-1-deoxy-D-ribulose 5-phosphate  (cytosol)
   Genes: F460_RS0115545

11. Indole-3-glycerol-phosphate synthase, EC 4.1.1.48
   1-(2-Carboxyphenylamino)-1-deoxy-D-ribulose 5-phosphate + H+ -> C'-(3-Indolyl)-glycerol 3-phosphate + CO2 + H2O  (cytosol)
   Genes: trpC

12. Tryptophan synthase (indoleglycerol phosphate), EC 4.2.1.20
   C'-(3-Indolyl)-glycerol 3-phosphate + L-Serine -> Glyceraldehyde 3-phosphate + H2O + L-Tryptophan  (cytosol)
   Genes: F460_RS0115535 and trpB

13. Tryptophan synthase (indoleglycerol phosphate), EC 4.2.1.20
   C'-(3-Indolyl)-glycerol 3-phosphate -> Glyceraldehyde 3-phosphate + Indole  (cytosol)
   Genes: F460_RS0115535

14. Tryptophan synthase (indole), EC 4.2.1.20
   Indole + L-Serine -> H2O + L-Tryptophan  (cytosol)
   Genes: trpB

15. Phenylalanine transaminase, EC 2.6.1.9
   2-Oxoglutarate + L-Phenylalanine <-> L-Glutamate + Phenylpyruvate  (cytosol)
   Genes: F460_RS0103200 or F460_RS0104210 or F460_RS0106910 or F460_RS0109700 or F460_RS0111065 or F460_RS0105740 or WP_084669817.1

16. Tyrosine transaminase, EC 2.6.1.1, 2.6.1.5, 2.6.1.57
   2-Oxoglutarate + L-Tyrosine <-> 3-(4-Hydroxyphenyl)pyruvate + L-Glutamate  (cytosol)
   Genes: F460_RS0104210 or F460_RS0106910 or F460_RS0109700 or F460_RS0111065 or F460_RS0105740 or WP_084669817.1

17. Chorismate mutase, EC 5.4.99.5
   Chorismate -> Prephenate  (cytosol)
   Genes: pheA

18. Prephenate dehydrogenase, EC 1.3.1.12
   NAD+ + Prephenate -> 3-(4-Hydroxyphenyl)pyruvate + CO2 + NADH  (cytosol)
   Genes: F460_RS0111070

19. Prephenate dehydratase, EC 4.2.1.91
   H+ + Prephenate -> CO2 + H2O + Phenylpyruvate  (cytosol)
   Genes: pheA

Genes: trpD, ybiB, F460_RS0114555, F460_RS0121770, F460_RS0121775, pheA, aroC, F460_RS0125455, aroG, aroB, aroQ, trpC, F460_RS0103200, F460_RS0104210, F460_RS0106910, F460_RS0109700, F460_RS0111065, F460_RS0105740, WP_084669817.1, F460_RS0111070, F460_RS0115545, aroA, aroE, F460_RS0109895, F460_RS0115535, trpB

Subsystem: Tyrosine, Tryptophan, and Phenylalanine Metabolism